Pyridoxal 5'-phosphate biosynthesis

Organism: Vitis vinifera
Source: Plant Reactome R-VVN-1119594; GO: pyridoxal 5'-phosphate biosynthetic process (GO:0042823)

Inferred computationally, by protein orthology, from the curated rice pathway; names of forms and residue numbers follow that pathway's proteins.

Parent pathway: Cofactor biosyntheses

Steps (the source gives no order):

Step 1. 1-deoxy-D-xylulose-5-phosphate synthase
Reaction: D-glyceraldehyde-3-phosphate + PYR → 1-deoxy-D-xylulose 5-phosphate + CO2
Location: cytosol
Catalyst: 1-deoxy-D-xylulose-5-phosphate synthase, 1-deoxy-D-xylulose-5-phosphate synthase activity (EC 2.2.1.7)
Where:
  D-glyceraldehyde-3-phosphate = glyceraldehyde 3-phosphate
  PYR = pyruvate
  1-deoxy-D-xylulose-5-phosphate synthase = any of Vitvi05g00372, Vitvi04g00438
Leads on, in another pathway, to: 2-C-methyl-D-erythritol-4-phosphate+NADP+->1-deoxy-D-xylulose 5-phosphate+NADPH (in Methylerythritol phosphate pathway)

Step 2. pyridoxal 5'-phosphate synthase
Reaction: PDXP + O2 → H2O2 + PXLP
Location: cytosol
Catalyst: pyridoxal 5'-phosphate synthase, pyridoxamine phosphate oxidase activity (EC 1.4.3.5)
Where:
  PDXP = pyridoxine 5'-phosphate
  PXLP = pyridoxal 5'-phosphate(2-)
  pyridoxal 5'-phosphate synthase = any of Vitvi15g00940, Vitvi09g01372, Vitvi18g00490

Participating genes (5): Vitvi04g00438, Vitvi05g00372, Vitvi09g01372, Vitvi15g00940, Vitvi18g00490